Formaldehyde degradation in Hyphomicrobium sulfonivorans

Class: One-carbon metabolism. Proteins placed by automatic annotation (unreviewed entries).

Sub-pathway: formate from formaldehyde (H(4)MPT route)
Step 3 of 5: methenyltetrahydromethanopterin cyclohydrolase (EC 3.5.4.27). Genes: mch (APY04_1574, A0A109BIL4)
  5,10-methenyl-5,6,7,8-tetrahydromethanopterin + H2O = N(5)-formyl-5,6,7,8-tetrahydromethanopterin + H(+) [RHEA:19053]
Step 4 of 5: formylmethanofuran--tetrahydromethanopterin N-formyltransferase (EC 2.3.1.101). Genes: ffsA (APY04_1553, A0A109BJ62)
  N-formylmethanofuran + 5,6,7,8-tetrahydromethanopterin + H(+) = N(5)-formyl-5,6,7,8-tetrahydromethanopterin + methanofuran [RHEA:18061]
